Pathway: Integrated stress response (ISR) signaling pathway - Aspergillus chevalieri
KEGG pathway ache04156
Organism: Aspergillus chevalieri (Eukaryotes > Fungi > Ascomycetes > Eurotiomycetes)
Derived from the reference map by orthology, which does not show that the pathway is active here.
Only part of this genome's gene assignments is listed here.
Class: Cellular Processes > Cell growth and death

Genes:
- GCN3 (ACHE_41136A): translation initiation factor eIF-2B subunit alpha [K03239]
- GCD11 (ACHE_70876S): translation initiation factor 2 subunit 3 [K03242]
- GCD7 (ACHE_30938S): translation initiation factor eIF-2B subunit beta [K03754]
- HSP70_2 (ACHE_40969A): 70-kilodalton heat shock protein [K04043]
- HSP60 (ACHE_50903S): chaperonin [K04077; EC 5.6.1.7]
- HSP90 (ACHE_60771A): heat shock protein 90 [K04079]
- PP1_1 (ACHE_11679A): serine/threonine-protein phosphatase PP1 [K06269; EC 3.1.3.16]
- PP1_2 (ACHE_31183S): serine/threonine-protein phosphatase PP1 [K06269; EC 3.1.3.16]
- PZH1 (ACHE_70837S): serine/threonine protein phosphatase Pzh1 [K06269; EC 3.1.3.16]
- TOR1_1 (ACHE_40009A): phosphatidylinositol kinase-protein kinase tor1 [K07203; EC 2.7.11.1]
- TOR1_2 (ACHE_40135A): phosphatidylinositol kinase-related protein kinase Tor1 [K07203; EC 2.7.11.1]
- ACHE_20842S: uncharacterized protein [K07204]
- ACHE_70069A: uncharacterized protein [K07232; EC 4.3.2.7]
- LST8 (ACHE_30927S): target of rapamycin complex subunit LST8 [K08266]
- ATG8 (ACHE_11267S): GABA(A) receptor-associated protein [K08341]
- PIM1 (ACHE_40930A): ATP-dependent Lon protease pim1 [K08675; EC 3.4.21.53]
- ACHE_60334S: uncharacterized protein [K08860; EC 2.7.11.1]
- KAR2 (ACHE_80434S): ATPase with role in protein import into the ER [K09490; EC 5.6.1.10]
- TEL2 (ACHE_50792A): telomere length regulation protein [K11137]
- ACHE_20347S: uncharacterized protein [K16196; EC 2.7.11.1]
- ACHE_10695S: uncharacterized protein [K23010; EC 3.4.24.-]
